Upstream protein: PLK4
Organism: Homo sapiens
Modification: phosphorylation
Evidence: text mining, prediction, high-throughput screens or automatic expansion of pathway diagrams; not curated as such by hand; the effect may be indirect
Protein name: Serine/threonine-protein kinase PLK4

Proteins and sites reported downstream:
AURKA: Thr288 [Sparser; PMID 28972102]
CDC6: Ser30 [REACH, Sparser; PMID 29237113]; Thr527 [REACH, Sparser; PMID 29237113]
STIL: Ser1061 [RLIMS-P; PMID 25342035]; Ser1108 [REACH, RLIMS-P, Sparser; PMID 26101219, 33280275]
TTK: Ser108 [REACH; PMID 34736484]; Ser709 [REACH; PMID 34736484]; Thr849 [REACH; PMID 34736484]